L-histidine biosynthesis in Siphonobacter curvatus

Class: Amino-acid biosynthesis. Proteins placed by automatic annotation (unreviewed entries).

Sub-pathway: L-histidine from 5-phospho-alpha-D-ribose 1-diphosphate
Step 1 of 9: ATP phosphoribosyltransferase (EC 2.4.2.17). Genes: hisG (C5O19_07620, A0A2S7IP98)
  1-(5-phospho-beta-D-ribosyl)-ATP + diphosphate = 5-phospho-alpha-D-ribose 1-diphosphate + ATP [RHEA:18473]
Step 4 of 9: 1-(5-phosphoribosyl)-5-[(5-phosphoribosylamino)methylideneamino]imidazole-4-carboxamide isomerase (EC 5.3.1.16). Genes: hisA (C5O19_18085, A0A2S7IJ02)
  1-(5-phospho-beta-D-ribosyl)-5-[(5-phospho-beta-D-ribosylamino)methylideneamino]imidazole-4-carboxamide = 5-[(5-phospho-1-deoxy-D-ribulos-1-ylimino)methylamino]-1-(5-phospho-beta-D-ribosyl)imidazole-4-carboxamide [RHEA:15469]
Step 5 of 9: imidazole glycerol-phosphate synthase (EC 4.3.2.10). Genes: hisF (C5O19_18090, A0A2S7IJ98)
  5-[(5-phospho-1-deoxy-D-ribulos-1-ylimino)methylamino]-1-(5-phospho-beta-D-ribosyl)imidazole-4-carboxamide + L-glutamine = D-erythro-1-(imidazol-4-yl)glycerol 3-phosphate + 5-amino-1-(5-phospho-beta-D-ribosyl)imidazole-4-carboxamide + L-glutamate + H(+) [RHEA:24793]
Step 5 of 9: imidazole glycerol-phosphate synthase (EC 4.3.2.10); glutaminase (EC 3.5.1.2). Genes: hisH (C5O19_18080, A0A2S7IJ15)
  5-[(5-phospho-1-deoxy-D-ribulos-1-ylimino)methylamino]-1-(5-phospho-beta-D-ribosyl)imidazole-4-carboxamide + L-glutamine = D-erythro-1-(imidazol-4-yl)glycerol 3-phosphate + 5-amino-1-(5-phospho-beta-D-ribosyl)imidazole-4-carboxamide + L-glutamate + H(+) [RHEA:24793]
  L-glutamine + H2O = L-glutamate + NH4(+) [RHEA:15889]
Step 6 of 9: imidazoleglycerol-phosphate dehydratase (EC 4.2.1.19); histidinol-phosphatase (EC 3.1.3.15). Genes: hisB (C5O19_14785, A0A2S7IT16)
  D-erythro-1-(imidazol-4-yl)glycerol 3-phosphate = 3-(imidazol-4-yl)-2-oxopropyl phosphate + H2O [RHEA:11040]
  L-histidinol phosphate + H2O = L-histidinol + phosphate [RHEA:14465]
Step 7 of 9: histidinol-phosphate transaminase (EC 2.6.1.9). Genes: hisC (C5O19_07630, A0A2S7IPF3)
  L-histidinol phosphate + 2-oxoglutarate = 3-(imidazol-4-yl)-2-oxopropyl phosphate + L-glutamate [RHEA:23744]
Step 9 of 9: histidinol dehydrogenase (EC 1.1.1.23). Genes: hisD (C5O19_07625, A0A2S7IP56)
  L-histidinol + 2 NAD(+) + H2O = L-histidine + 2 NADH + 3 H(+) [RHEA:20641]
